CRISPR-Cas system in Spirosoma linguale DSM 74

Genome GCA_000024525.1 (Bacteroidota); 10 of 46 orthologous groups present.

- Cas3, CRISPR-Cas type I system-associated endonuclease/helicase Cas3 (COG1203): Slin_6018 (ADB41980.1, 762 aa)
- Cas2, CRISPR/Cas system-associated endoribonuclease Cas2 (COG1343): Slin_6021 (ADB41983.1, 96 aa)
- Cas4, CRISPR/Cas system-associated exonuclease Cas4, RecB family (COG1468): Slin_6022 (ADB41984.1, 195 aa)
- Cas1, CRISPR-Cas system-associated integrase Cas1 (COG1518): Slin_6020 (ADB41982.1, 351 aa)
- Cas6, CRISPR/Cas system endoribonuclease Cas6, RAMP superfamily (COG1583): Slin_3847 (ADB39837.1, 291 aa)
- Cas5, CRISPR/Cas system-associated protein Cas5, RAMP superfamily (COG1688): Slin_3867 (ADB39857.1, 266 aa), Slin_6017 (ADB41979.1, 237 aa)
- Cas7, CRISPR-Cas system type I effector complex subunit Cas7,  RAMP superfamily (COG1857): Slin_6016 (ADB41978.1, 299 aa)
- Csa3, CRISPR-associated protein Csa3, CARF domain (COG3415): Slin_0170 (ADB36235.1, 336 aa), Slin_0909 (ADB36963.1, 336 aa), Slin_1707 (ADB37753.1, 336 aa), Slin_2324 (ADB38345.1, 336 aa), Slin_3194 (ADB39205.1, 336 aa), Slin_4314 (ADB40296.1, 336 aa), Slin_5275 (ADB41245.1, 336 aa), Slin_6759 (ADB42713.1, 145 aa)
- Cas7, CRISPR-Cas system type I effector complex subunit Cas7,  RAMP superfamily (COG3649): Slin_3868 (ADB39858.1, 307 aa)
- Cas8b1, CRISPR-Cas system type I-B effector complex large subunit Cas8b1 (COG5938): Slin_3869 (ADB39859.1, 629 aa)
Not found in this genome: Csm5 (COG1332), Cmr4 (COG1336), Csm3 (COG1337), Cas10 (COG1353), Cmr1 (COG1367), Csm2 (COG1421), Csx1 (COG1517), Csm4 (COG1567), Cmr6 (COG1604), Cmr3 (COG1769), Cas3 (COG2254), Cmr5 (COG3337), Cas9 (COG3513), Csm6 (COG4006), Cas4 (COG4343), Cas6a (COG5551), Cas10d (COG5930), Cas12a (COG5931), Cas3f (COG5932), Cas5f (COG5933), Cas6e (COG5934), Cas6f (COG5935), Cas7f (COG5936), Cas8a4 (COG5937), Cas8b2 (COG5939), Cas8b3 (COG5940), Cas8c (COG5941), Cas8e (COG5942), Cas8f (COG5943), Cas8g1 (COG5944), Csb1gr7 (COG5945), Csb5gr5 (COG5946), Csc1gr5 (COG5947), Csc2gr7 (COG5948), Cse2gr11 (COG5949), Csx10gr5 (COG5950)
